CDP-diacylglycerol biosynthesis in Calorimonas adulescens

Class: Phospholipid metabolism. Proteins placed by automatic annotation (unreviewed entries).

Sub-pathway: CDP-diacylglycerol from sn-glycerol 3-phosphate
Step 3 of 3: phosphatidate cytidylyltransferase (EC 2.7.7.41). Genes: FWJ32_00080 (A0A5D8QFN9)
  a 1,2-diacyl-sn-glycero-3-phosphate + CTP + H(+) = a CDP-1,2-diacyl-sn-glycerol + diphosphate [RHEA:16229]
